Chromatin organisation > chromatin structure
Manihot esculenta, MapMan bin assignment (MapMan store resource 540)

Identifier: 12.1
Parent bin: Chromatin organisation
Child terms with annotated genes: Chromatin organisation > chromatin structure > DNA wrapping (49); Chromatin organisation > chromatin structure > DNA bridging (6); Chromatin organisation > chromatin structure > DNA bending (14); Chromatin organisation > chromatin structure > structure modulation (4)

Chromatin organisation > chromatin structure > DNA wrapping (49):
LOC110599596, LOC110600622, LOC110602466, LOC110603672, LOC110603867, LOC110603868, LOC110606539, LOC110606801, LOC110606902, LOC110609097, LOC110609452, LOC110610454, LOC110611806, LOC110612788, LOC110612863, LOC110612877, LOC110612912, LOC110612970, LOC110613442, LOC110613823, LOC110614351, LOC110614352, LOC110614992, LOC110616775, LOC110616808,
LOC110617411, LOC110618626, LOC110618711, LOC110620054, LOC110620826, LOC110621736, LOC110622455, LOC110623559, LOC110624140, LOC110624539, LOC110625856, LOC110626311, LOC110626500, LOC110626799, LOC110627127, LOC110627827, LOC110628205, LOC110629262, LOC110631118, LOC122723826, manes.06g025200, manes.07g106400, manes.13g097600, manes.s022500

Chromatin organisation > chromatin structure > DNA bridging (6):
- LOC110601802 (histone H1)
- LOC110602172 (histone H1)
- LOC110616324 (histone H1)
- LOC110620173 (histone H1)
- LOC110620294 (histone H1)
- LOC110623111 (histone H1)

Chromatin organisation > chromatin structure > DNA bending (14):
LOC110615285, LOC110626205, LOC110628036, LOC110618401, LOC110601201, LOC110606996, LOC110620435, LOC110613230, LOC110604622, LOC110607846, LOC110606623, manes.s023000, LOC110610605, LOC110614403

Chromatin organisation > chromatin structure > structure modulation (4):
LOC110601393, LOC110611271, LOC110599810, LOC110617029
